Pathway: Other glycan degradation - Streptococcus suis D12 (serotype 9)
KEGG pathway ssk00511
Organism: Streptococcus suis D12 (serotype 9) (Prokaryotes > Bacteria > Bacilli > Streptococcus)
Derived from the reference map by orthology, which does not show that the pathway is active here.
Class: Metabolism > Glycan biosynthesis and metabolism

Genes
SSUD12_1252: N-acetyl-beta-hexosaminidase [K12373; EC 3.2.1.52]
SSUD12_1888: glycosyl hydrolase-related protein [K12373; EC 3.2.1.52]
SSUD12_1890: glycosyl hydrolases family protein [K01191; EC 3.2.1.24]
